Hydrogen sulfide biosynthesis in Tichowtungia aerotolerans

Class: Sulfur metabolism. Proteins placed by automatic annotation (unreviewed entries).

Sub-pathway: sulfite from sulfate
Step 1 of 3: sulfate adenylyltransferase (EC 2.7.7.4). Genes: cysD (GT409_12210, A0A6P1MGG1)
  sulfate + ATP + H(+) = adenosine 5'-phosphosulfate + diphosphate [RHEA:18133]
Step 1 of 3: sulfate adenylyltransferase (EC 2.7.7.4); adenylyl-sulfate kinase (EC 2.7.1.25). Genes: cysN (GT409_12215, A0A6P1MEX9)
  sulfate + ATP + H(+) = adenosine 5'-phosphosulfate + diphosphate [RHEA:18133]
  adenosine 5'-phosphosulfate + ATP = 3'-phosphoadenylyl sulfate + ADP + H(+) [RHEA:24152]
